Organism: Cyanidioschyzon merolae strain 10D. Proteins placed by automatic annotation (unreviewed entries).

Sub-pathway: (R)-mevalonate from acetyl-CoA
Step 2 of 3: hydroxymethylglutaryl-CoA synthase (EC 2.3.3.10). Genes: CYME_CMM189C (M1V5P7)
  acetoacetyl-CoA + acetyl-CoA + H2O = (3S)-3-hydroxy-3-methylglutaryl-CoA + CoA + H(+) [RHEA:10188]

Pathway: (R)-mevalonate biosynthesis (metabolic intermediate biosynthesis) in Cyanidioschyzon merolae strain 10D.
